Organism: Natronococcus pandeyae. Proteins placed by automatic annotation (unreviewed entries).

Sub-pathway: GMP from XMP (L-Gln route)
Step 1 of 1: GMP synthase (glutamine-hydrolyzing) (EC 6.3.5.2). Genes: guaAA (CV102_02405, A0A8J8Q4V7), guaAB (CV102_01065, A0A8J8Q6W7)
  XMP + L-glutamine + ATP + H2O = GMP + L-glutamate + AMP + diphosphate + 2 H(+) [RHEA:11680]

Pathway: GMP biosynthesis (purine metabolism) in Natronococcus pandeyae.
